EMBL GEMs Streptomyces griseofuscus NRRL B 5429: Transport
Organism: Streptomyces griseofuscus NRRL B 5429
97 reactions and 98 genes.
The model file names no subsystems; reactions are grouped by the subsystem or pathway that their identifiers have in BiGG, VMH, KEGG or MetaCyc, so a group may be only a fragment of its pathway.

1. 2  hydroxymethyl phenol transport inout via proton symport
   H+ [extracellular space] + 2 Hydroxymethyl phenol [extracellular space] <=> H+ [cytosol] + 2 Hydroxymethyl phenol [cytosol]

2. 2 Phosphoglycolate transport inout via proton symport
   H+ [extracellular space] + 2-Phosphoglycolate [extracellular space] <=> 2-Phosphoglycolate [cytosol] + H+ [cytosol]

3. 3  AMP transport inout via proton symport
   3'-AMP [extracellular space] + H+ [extracellular space] <=> H+ [cytosol] + 3'-AMP [cytosol]

4. 3  CMP transport in via proton symport
   3'-cmp [extracellular space] + H+ [extracellular space] <=> H+ [cytosol] + 3'-cmp [cytosol]

5. Guanosine 3  phsophate transport inout via proton symport
   3'-GMP [extracellular space] + H+ [extracellular space] <=> H+ [cytosol] + 3'-GMP [cytosol]

6. 3  UMP transport in via proton symport
   3'-UMP [extracellular space] + H+ [extracellular space] <=> H+ [cytosol] + 3'-UMP [cytosol]

7. 5 Methylthio D ribose transport inout via proton symport
   5-Methylthio-D-ribose [extracellular space] + H+ [extracellular space] <=> 5-Methylthio-D-ribose [cytosol] + H+ [cytosol]

8. L arabinitol transport via passive diffusion
   L Arabinitol [extracellular space] <=> L Arabinitol [cytosol]

9. N-Acetyl-D-glucosamine transport via PEP:Pyr PTS
   Phosphoenolpyruvate [cytosol] + N-Acetyl-D-glucosamine [extracellular space] => N-Acetyl-D-glucosamine 6-phosphate [cytosol] + Pyruvate [cytosol]
   Genes: ptsP and HEP81_RS24420 and HEP81_RS10910

10. ACYSBMNt
   Acetyl-cystine-bimane [cytosol] <=> Acetyl-cystine-bimane [extracellular space]

11. Adenosine transport in via proton symport
   Adenosine [extracellular space] + H+ [extracellular space] => Adenosine [cytosol] + H+ [cytosol]
   Genes: HEP81_RS37950

12. L-arabinose transport via ABC system, EC 3.6.3.17
   ATP [cytosol] + H2O [cytosol] + L-Arabinose [extracellular space] => ADP [cytosol] + L-Arabinose [cytosol] + H+ [cytosol] + Phosphate [cytosol]
   Genes: HEP81_RS24845 and HEP81_RS26325 and HEP81_RS37465

13. L-arabinose transport via proton symport
   L-Arabinose [extracellular space] + H+ [extracellular space] <=> L-Arabinose [cytosol] + H+ [cytosol]
   Genes: HEP81_RS10370

14. Arbutin transport via PEPPyr PTS
   Phosphoenolpyruvate [cytosol] + Arbutin [extracellular space] => Arbutin 6-phosphate [cytosol] + Pyruvate [cytosol]
   Genes: HEP81_RS31870 and ptsP and HEP81_RS10910

15. L asparagine reversible transport via proton symport
   L-Asparagine [extracellular space] + H+ [extracellular space] <=> L-Asparagine [cytosol] + H+ [cytosol]
   Genes: HEP81_RS05940

16. Beta Alanine transport in via proton symport
   Beta-Alanine [extracellular space] + H+ [extracellular space] => Beta-Alanine [cytosol] + H+ [cytosol]
   Genes: HEP81_RS25600

17. BMNt
   Bimane [cytosol] <=> Bimane [extracellular space]

18. Butanesulfonate transport via ABC system
   ATP [cytosol] + H2O [cytosol] + Butanesulfonate [extracellular space] => ADP [cytosol] + H+ [cytosol] + Phosphate [cytosol] + Butanesulfonate [cytosol]

19. Calcium efflux  via ABC system, EC 3.6.3, 3.6.3.8
   ATP [cytosol] + Calcium [cytosol] + H2O [cytosol] => ADP [cytosol] + H+ [cytosol] + Phosphate [cytosol] + Calcium [extracellular space]
   Genes: HEP81_RS21265

20. Calcium transport inout via proton antiporter
   Calcium [cytosol] + H+ [extracellular space] <=> H+ [cytosol] + Calcium [extracellular space]
   Genes: HEP81_RS28965

21. Cadminum transport out via antiport
   Cadmium [cytosol] + H+ [extracellular space] + Potassium [extracellular space] => H+ [cytosol] + Potassium [cytosol] + Cadmium [extracellular space]
   Genes: HEP81_RS05865

22. Cellobiose transport via PEP:Pyr PTS
   Phosphoenolpyruvate [cytosol] + Cellobiose [extracellular space] => Pyruvate [periplasm] + 6pgg c [cytosol]

23. Choline transport via ABC system
   ATP [cytosol] + H2O [cytosol] + Choline [extracellular space] => ADP [cytosol] + Choline [cytosol] + H+ [cytosol] + Phosphate [cytosol]
   Genes: HEP81_RS03825 and HEP81_RS09560 and HEP81_RS09550 and HEP81_RS09545

24. L-carnitine transport via ABC system
   ATP [cytosol] + H2O [cytosol] + L-Carnitine [extracellular space] => ADP [cytosol] + L-Carnitine [cytosol] + H+ [cytosol] + Phosphate [cytosol]
   Genes: HEP81_RS03825 and HEP81_RS09560 and HEP81_RS09550 and HEP81_RS09545

25. Cytosine transport in via proton symport
   Cytosine [extracellular space] + H+ [extracellular space] => Cytosine [cytosol] + H+ [cytosol]
   Genes: HEP81_RS34300 or HEP81_RS37950

26. D-alanine transport via proton symport
   D-Alanine [extracellular space] + H+ [extracellular space] <=> D-Alanine [cytosol] + H+ [cytosol]
   Genes: HEP81_RS24380

27. Dihydroxyacetone transport via facilitated diffusion
   Dihydroxyacetone [extracellular space] <=> Dihydroxyacetone [cytosol]

28. Dipeptide transport via ABC system  cgly
   ATP [cytosol] + H2O [cytosol] + Cys-Gly [extracellular space] => ADP [cytosol] + Cys-Gly [cytosol] + H+ [cytosol] + Phosphate [cytosol]
   Genes: WP_037659946.1 and HEP81_RS14430 and HEP81_RS14415 and WP_037662381.1

29. D-serine transport via proton symport
   H+ [extracellular space] + D-Serine [extracellular space] <=> H+ [cytosol] + D-Serine [cytosol]
   Genes: HEP81_RS24380

30. Ethanesulfonate transport via ABC system
   ATP [cytosol] + H2O [cytosol] + Ethanesulfonate [extracellular space] => ADP [cytosol] + H+ [cytosol] + Phosphate [cytosol] + Ethanesulfonate [cytosol]

31. Iron (II) transport via ABC system
   ATP [cytosol] + H2O [cytosol] + Fe2+ [extracellular space] => ADP [cytosol] + Fe2+ [cytosol] + H+ [cytosol] + Phosphate [cytosol]
   Genes: obgE or (HEP81_RS03345 and HEP81_RS12910)

32. Iron (III) transport via ABC system, EC 3.6.3.30
   ATP [cytosol] + H2O [cytosol] + Fe3+ [extracellular space] => ADP [cytosol] + Fe3+ [cytosol] + H+ [cytosol] + Phosphate [cytosol]
   Genes: HEP81_RS03345 and HEP81_RS12910

33. Ferric iron uptake, plasma membrane
   Fe3+ [extracellular space] => Fe3+ [cytosol]
   Genes: HEP81_RS36555 or (efeU and efeB and efeO)

34. D-fructose transport via PEP:Pyr PTS
   Phosphoenolpyruvate [cytosol] + D-Fructose [extracellular space] => D-Fructose 1-phosphate [cytosol] + Pyruvate [cytosol]
   Genes: ptsP and HEP81_RS10910 and HEP81_RS38375

35. D-fructose transport in via proton symport (periplasm)
   D-Fructose [periplasm] + H+ [periplasm] => D-Fructose [cytosol] + H+ [cytosol]
   Genes: HEP81_RS12130

36. Fumarate reversible transport via symport
   Fumarate [extracellular space] + H+ [extracellular space] <=> Fumarate [cytosol] + H+ [cytosol]
   Genes: HEP81_RS12980

37. D galactose transport in via proton symport
   D-Galactose [extracellular space] + H+ [extracellular space] => D-Galactose [cytosol] + H+ [cytosol]
   Genes: HEP81_RS10370

38. Galactitol transport via PEP:Pyr PTS
   Phosphoenolpyruvate [cytosol] + Galactitol [extracellular space] => Galactitol 1-phosphate [cytosol] + Pyruvate [cytosol]

39. D-glucosamine transport via PEP:Pyr PTS
   Phosphoenolpyruvate [cytosol] + D-Glucosamine [extracellular space] => D-Glucosamine 6-phosphate [cytosol] + Pyruvate [cytosol]
   Genes: ptsP and HEP81_RS24425 and HEP81_RS10910

40. D-glucose transport via PEP:Pyr PTS
   Phosphoenolpyruvate [cytosol] + D-Glucose [extracellular space] => D-Glucose 6-phosphate [cytosol] + Pyruvate [cytosol]
   Genes: (HEP81_RS31870 and HEP81_RS24425) or (HEP81_RS31870 and HEP81_RS24430) or (ptsP and HEP81_RS24425 and HEP81_RS10910)

41. L-glutamine transport via ABC system, EC 3.6.3.21
   ATP [cytosol] + H2O [cytosol] + L-Glutamine [extracellular space] => ADP [cytosol] + L-Glutamine [cytosol] + H+ [cytosol] + Phosphate [cytosol]
   Genes: (ehuB and HEP81_RS13690 and HEP81_RS13695) or (ehuD and HEP81_RS25380 and HEP81_RS29375 and HEP81_RS11270)

42. L-glutamate transport via ABC system, EC 3.6.3.21
   ATP [cytosol] + H2O [cytosol] + L-Glutamate [extracellular space] => ADP [cytosol] + L-Glutamate [cytosol] + H+ [cytosol] + Phosphate [cytosol]
   Genes: HEP81_RS29380 and HEP81_RS29375

43. Glucan transport via ATP transporter
   ATP [cytosol] + H2O [cytosol] + Beta-1,3/1,4-glucan (Barley, n=6, Glc beta1->3,4 Glc) [extracellular space] => ADP [cytosol] + H+ [cytosol] + Phosphate [cytosol] + Beta-1,3/1,4-glucan (Barley, n=6, Glc beta1->3,4 Glc) [cytosol]

44. Glucan transport via ATP transporter
   ATP [cytosol] + H2O [cytosol] + Beta-1,3/1,4-glucan (Barley, n=4, Glc beta1->3,4 Glc) [extracellular space] => ADP [cytosol] + H+ [cytosol] + Phosphate [cytosol] + Beta-1,3/1,4-glucan (Barley, n=4, Glc beta1->3,4 Glc) [cytosol]

45. Glycine betaine transport via ABC system
   ATP [cytosol] + H2O [cytosol] + Glycine betaine [extracellular space] => ADP [cytosol] + Glycine betaine [cytosol] + H+ [cytosol] + Phosphate [cytosol]
   Genes: HEP81_RS03825 and HEP81_RS09560 and HEP81_RS09550 and HEP81_RS09545

46. Glycine betaine transport via proton symport, reversible
   Glycine betaine [extracellular space] + H+ [extracellular space] <=> Glycine betaine [cytosol] + H+ [cytosol]

47. Sn-Glycerol 3-phosphate transport via ABC system, EC 3.6.3.20
   ATP [cytosol] + H2O [cytosol] + Glycerol 3-phosphate [extracellular space] => ADP [cytosol] + Glycerol 3-phosphate [cytosol] + H+ [cytosol] + Phosphate [cytosol]
   Genes: (HEP81_RS26325 and HEP81_RS37460 and HEP81_RS01465) or (HEP81_RS20915 and HEP81_RS10230 and HEP81_RS29275 and HEP81_RS37710)

48. Glycerol transport via uniport (facilitated diffusion)
   Glycerol [extracellular space] => Glycerol [cytosol]
   Genes: HEP81_RS30425

49. Hexadecanoate transport via proton symport
   H+ [periplasm] + Hexadecanoate (n-C16:0) [periplasm] => H+ [cytosol] + Hexadecanoate (n-C16:0) [cytosol]
   Genes: HEP81_RS13305

50. Hexanesulfonate transport via ABC system
   ATP [cytosol] + H2O [cytosol] + Hexanesulfonate [extracellular space] => ADP [cytosol] + H+ [cytosol] + Phosphate [cytosol] + Hexanesulfonate [cytosol]

51. L histidine reversible transport via proton symport
   H+ [extracellular space] + L-Histidine [extracellular space] <=> H+ [cytosol] + L-Histidine [cytosol]
   Genes: HEP81_RS32290

52. Hydroquinone transport inout via proton symport
   H+ [extracellular space] + Hydroquinone [extracellular space] <=> H+ [cytosol] + Hydroquinone [cytosol]

53. Inosine transport in via proton symport
   H+ [extracellular space] + Inosine [extracellular space] => H+ [cytosol] + Inosine [cytosol]
   Genes: HEP81_RS37950

54. Inositol transport in via proton symport
   H+ [extracellular space] + Myo-Inositol [extracellular space] <=> H+ [cytosol] + Myo-Inositol [cytosol]

55. Isethionate transport via ABC system
   ATP [cytosol] + H2O [cytosol] + Isethionate [extracellular space] => ADP [cytosol] + H+ [cytosol] + Phosphate [cytosol] + Isethionate [cytosol]

56. Potassium ABC transporter, EC 3.6.3.12
   ATP [cytosol] + H2O [cytosol] + Potassium [extracellular space] => ADP [cytosol] + H+ [cytosol] + Potassium [cytosol] + Phosphate [cytosol]
   Genes: kdpA and WP_037659533.1 and HEP81_RS07070

57. L LACt3
   L-Lactate [cytosol] + H+ [extracellular space] => H+ [cytosol] + L-Lactate [extracellular space]
   Genes: HEP81_RS23505

58. Laminoribiose transport via ABC-transporter
   ATP [cytosol] + H2O [cytosol] + Laminaribiose [extracellular space] => ADP [cytosol] + H+ [cytosol] + Phosphate [cytosol] + Laminaribiose [cytosol]

59. L lysine transport out via proton antiport reversible
   L-Lysine [cytosol] + H+ [extracellular space] => H+ [cytosol] + L-Lysine [extracellular space]
   Genes: leuE

60. L malate reversible transport via proton symport
   H+ [extracellular space] + L-Malate [extracellular space] <=> H+ [cytosol] + L-Malate [cytosol]
   Genes: HEP81_RS12980

61. MALTHPabc
   ATP [cytosol] + H2O [cytosol] + Maltoheptaose [extracellular space] => ADP [cytosol] + H+ [cytosol] + Maltoheptaose [cytosol] + Phosphate [cytosol]

62. L-methionine transport via ABC system
   ATP [cytosol] + H2O [cytosol] + L-Methionine [extracellular space] => ADP [cytosol] + H+ [cytosol] + L-Methionine [cytosol] + Phosphate [cytosol]
   Genes: HEP81_RS30970 and HEP81_RS30965 and HEP81_RS30960

63. Magnesium transport in/out via permease (no H+)
   Magnesium [extracellular space] => Magnesium [cytosol]
   Genes: HEP81_RS21965 or HEP81_RS14255 or corA

64. Manganese transport via ABC system, EC 3.6.3.35
   ATP [cytosol] + H2O [cytosol] + Mn2+ [extracellular space] => ADP [cytosol] + H+ [cytosol] + Mn2+ [cytosol] + Phosphate [cytosol]
   Genes: HEP81_RS26210 and HEP81_RS26215

65. Sodium proton antiporter (H:NA is 2)
   Sodium [cytosol] + 2 H+ [extracellular space] => 2 H+ [cytosol] + Sodium [extracellular space]
   Genes: nhaA

66. Nickel transport via ABC system, EC 3.6.3.24
   ATP [cytosol] + H2O [cytosol] + Nickel [extracellular space] => ADP [cytosol] + H+ [cytosol] + Nickel [cytosol] + Phosphate [cytosol]
   Genes: WP_037652769.1

67. Nitrite transport in via proton symport, reversible
   H+ [extracellular space] + Nitrite [extracellular space] <=> H+ [cytosol] + Nitrite [cytosol]

68. O-antigen unit (O5) translocase
   H+ [periplasm] + Undecaprenyl diphosphate galactose-rhamnose-mannose-abequose-acetyl [cytosol] => H+ [cytosol] + Undecaprenyl diphosphate galactose-rhamnose-mannose-abequose-acetyl [periplasm]

69. O-antigen unit (O5) translocase
   Undecaprenyl diphosphate galactose-rhamnose-mannose-abequose-acetyl [periplasm] => Undecaprenyl diphosphate galactose-rhamnose-mannose-abequose-acetyl [extracellular space]

70. Pdima translocase
   Phthiocerol dimycocerosate A (Mtb) [cytosol] => Phthiocerol dimycocerosate A (Mtb) [extracellular space]

71. Phosphate transport via ABC system, EC 3.6.3.27
   ATP [cytosol] + H2O [cytosol] + Phosphate [extracellular space] => ADP [cytosol] + H+ [cytosol] + 2 Phosphate [cytosol]
   Genes: pstB

72. L-proline transport via ABC system
   ATP [cytosol] + H2O [cytosol] + L-Proline [extracellular space] => ADP [cytosol] + H+ [cytosol] + Phosphate [cytosol] + L-Proline [cytosol]
   Genes: HEP81_RS03825 and HEP81_RS09560 and HEP81_RS09550 and HEP81_RS09545

73. Putrescine transport via ABC system, EC 3.6.3.31
   ATP [cytosol] + H2O [cytosol] + Putrescine [extracellular space] => ADP [cytosol] + H+ [cytosol] + Phosphate [cytosol] + Putrescine [cytosol]
   Genes: HEP81_RS36290 and HEP81_RS36295 and HEP81_RS36300 and HEP81_RS36285

74. Salicin transport via PEP:Pyr PTS
   Phosphoenolpyruvate [cytosol] + Salicin [extracellular space] => Pyruvate [cytosol] + Salicin 6-phosphate [cytosol]
   Genes: HEP81_RS31870 and ptsP and HEP81_RS10910

75. L serine reversible transport via proton symport
   H+ [extracellular space] + L-Serine [extracellular space] <=> H+ [cytosol] + L-Serine [cytosol]
   Genes: HEP81_RS24380

76. SKMt2
   H+ [extracellular space] + Shikimate [extracellular space] <=> H+ [cytosol] + Shikimate [cytosol]
   Genes: WP_037662731.1

77. Spermidine transport via ABC system, EC 3.6.3.31
   ATP [cytosol] + H2O [cytosol] + Spermidine [extracellular space] => ADP [cytosol] + H+ [cytosol] + Phosphate [cytosol] + Spermidine [cytosol]
   Genes: HEP81_RS36290 and HEP81_RS36295 and HEP81_RS36300 and HEP81_RS36285

78. Sulfur diffusion
   Sulfur [extracellular space] <=> Sulfur [cytosol]
   Genes: none (spontaneous)

79. Sucrose transport via PEP:Pyr PTS
   Phosphoenolpyruvate [cytosol] + Sucrose [extracellular space] => Pyruvate [cytosol] + Sucrose 6-phosphate [cytosol]
   Genes: ptsP and HEP81_RS21110 and HEP81_RS10910

80. Sulfoacetate transport via ABC system
   ATP [cytosol] + H2O [cytosol] + Sulfoacetate [extracellular space] => ADP [cytosol] + H+ [cytosol] + Phosphate [cytosol] + Sulfoacetate [cytosol]

81. L threonine reversible transport via proton symport
   H+ [extracellular space] + L-Threonine [extracellular space] <=> H+ [cytosol] + L-Threonine [cytosol]
   Genes: HEP81_RS17620

82. Uracil transport in via proton symport
   H+ [extracellular space] + Uracil [extracellular space] => H+ [cytosol] + Uracil [cytosol]
   Genes: HEP81_RS31540 or HEP81_RS07200

83. Urate permease
   H+ [extracellular space] + Urate [extracellular space] <=> H+ [cytosol] + Urate [cytosol]
   Genes: WP_051850305.1

84. Xanthine transport in via proton symport
   H+ [extracellular space] + Xanthine [extracellular space] => H+ [cytosol] + Xanthine [cytosol]
   Genes: WP_051850305.1

85. Xylotriose ABC transport
   ATP [cytosol] + H2O [cytosol] + Xylotriose [extracellular space] => ADP [cytosol] + H+ [cytosol] + Phosphate [cytosol] + Xylotriose [cytosol]

86. D-xylose transport via ABC system
   ATP [cytosol] + H2O [cytosol] + D-Xylose [extracellular space] => ADP [cytosol] + H+ [cytosol] + Phosphate [cytosol] + D-Xylose [cytosol]
   Genes: (HEP81_RS09735 and HEP81_RS09730 and HEP81_RS09725) or (WP_051849930.1 and HEP81_RS01865 and WP_078967382.1)

87. Oligo-xylan ABC transport
   ATP [cytosol] + H2O [cytosol] + Xylan (4 backbone units, 1 glcur side chain) [extracellular space] => ADP [cytosol] + H+ [cytosol] + Phosphate [cytosol] + Xylan (4 backbone units, 1 glcur side chain) [cytosol]

88. Xylobiose ABC transport
   ATP [cytosol] + H2O [cytosol] + Xylobiose [extracellular space] => ADP [cytosol] + H+ [cytosol] + Phosphate [cytosol] + Xylobiose [cytosol]

89. D-xylose transport in via proton symport
   H+ [extracellular space] + D-Xylose [extracellular space] => H+ [cytosol] + D-Xylose [cytosol]
   Genes: HEP81_RS36720 or HEP81_RS10370

90. Cobalt transport via ABC system
   ATP [cytosol] + H2O [cytosol] + Co2+ [extracellular space] => ADP [cytosol] + Co2+ [cytosol] + H+ [cytosol] + Phosphate [cytosol]
   Genes: (HEP81_RS01105 and WP_078967787.1) or (HEP81_RS04345 and HEP81_RS01105 and WP_078967787.1)

91. Cobalt (Co+2) transport via diffusion (extracellular to cytoplasm)
   Co2+ [cytosol] <=> Co2+ [extracellular space]
   Genes: HEP81_RS21965 or corA

92. Copper transport via ABC system, EC 3.6.3.4
   ATP [cytosol] + H2O [cytosol] + Cu2+ [extracellular space] => ADP [cytosol] + Cu2+ [cytosol] + H+ [cytosol] + Phosphate [cytosol]
   Genes: HEP81_RS25155

93. Copper export via ATPase, EC 3.6.3.4
   ATP [cytosol] + Cu2+ [cytosol] + H2O [cytosol] => ADP [cytosol] + H+ [cytosol] + Phosphate [cytosol] + Cu2+ [extracellular space]
   Genes: HEP81_RS19655 or HEP81_RS25155

94. D-ribose transport via ABC system, EC 3.6.3.17
   ATP [cytosol] + H2O [cytosol] + D-Ribose [extracellular space] => ADP [cytosol] + H+ [cytosol] + Phosphate [cytosol] + D-Ribose [cytosol]
   Genes: (rbsD and HEP81_RS25105 and HEP81_RS25110) or (rbsD and HEP81_RS25105 and HEP81_RS01870 and HEP81_RS36960)

95. D ribose transport out via ABC system
   ATP [cytosol] + H2O [cytosol] + D-Ribose [cytosol] => ADP [cytosol] + H+ [cytosol] + Phosphate [cytosol] + D-Ribose [extracellular space]
   Genes: rbsD and HEP81_RS25105 and HEP81_RS25110

96. Zinc transport out via antiport
   Zinc [cytosol] + H+ [extracellular space] + Potassium [extracellular space] => H+ [cytosol] + Potassium [cytosol] + Zinc [extracellular space]
   Genes: HEP81_RS05865

97. Zinc transport via ABC system, EC 3.6.3.5
   ATP [cytosol] + H2O [cytosol] + Zinc [extracellular space] => ADP [cytosol] + H+ [cytosol] + Phosphate [cytosol] + Zinc [cytosol]
   Genes: (HEP81_RS26210 and HEP81_RS26215) or (HEP81_RS39270 and HEP81_RS26210 and HEP81_RS26220)